Pathway: Arginine biosynthesis - Ctenocephalides felis (cat flea)
KEGG pathway cfel00220
Organism: Ctenocephalides felis (cat flea) (Eukaryotes > Animals > Insects > other Insecta)
Projected from a reference pathway through KEGG orthologs, so not all of it need apply to this organism.
Class: Metabolism > Amino acid metabolism

[Ornithine-ammonia cycle (module M00978, partly present)]
1. Ammonia => L-Glutamine. ATP + L-Glutamate + Ammonia <=> ADP + Orthophosphate + L-Glutamine (R00253, EC 6.3.1.2). Catalysed by glutamine synthetase: 113372464, 113383122, 113383758, 113383812.
2. L-Glutamine => Carbamoyl phosphate. 2 ATP + L-Glutamine + HCO3- + H2O <=> 2 ADP + Orthophosphate + L-Glutamate + Carbamoyl phosphate (R00575, EC 6.3.5.5). Catalysed by carbamoyl-phosphate synthase / aspartate carbamoyltransferase / dihydroorotase: rudimentary (113377710).
3. Carbamoyl phosphate => L-Citrulline. Reaction R01398. No gene is listed for this step.
4. L-Citrulline => N-(L-Arginino)succinate. ATP + L-Citrulline + L-Aspartate <=> AMP + Diphosphate + N-(L-Arginino)succinate (R01954, EC 6.3.4.5). Catalysed by argininosuccinate synthase: Ass (113371800).
5. N-(L-Arginino)succinate => L-Arginine. N-(L-Arginino)succinate <=> Fumarate + L-Arginine (R01086, EC 4.3.2.1). Catalysed by argininosuccinate lyase: Argl (113388149), 113388152.
6. L-Arginine => CO2 + Ammonia. Reaction R13308. No gene is listed for this step.

[Further reactions]
N-Acetylornithine => L-Ornithine. N-Acetylornithine + H2O <=> Acetate + L-Ornithine (R00669, EC 3.5.1.14). Catalysed by aminoacylase: 113374111, 113374886, 113382507, 113382642.
L-Arginine => L-Ornithine + Urea. L-Arginine + H2O <=> L-Ornithine + Urea (R00551, EC 3.5.3.1). Catalysed by arginase: 113383520, 113383521.
L-Glutamate <=> Ammonia. L-Glutamate + NAD+ + H2O <=> 2-Oxoglutarate + Ammonia + NADH + H+ (R00243, EC 1.4.1.3). Catalysed by glutamate dehydrogenase (NAD(P)+): 113375198, 113381608, Gdh (113382777).
L-Glutamate <=> Ammonia. L-Glutamate + NADP+ + H2O <=> 2-Oxoglutarate + Ammonia + NADPH + H+ (R00248, EC 1.4.1.3). Catalysed by glutamate dehydrogenase (NAD(P)+): 113375198, 113381608, Gdh.
L-Arginine <=> L-Citrulline. 2 L-Arginine + 4 Oxygen + 3 NADPH + 3 H+ <=> 2 Nitric oxide + 2 L-Citrulline + 3 NADP+ + 4 H2O (R00557, EC 1.14.13.39). Catalysed by nitric-oxide synthase, brain: 113366989.
L-Glutamine => Ammonia. L-Glutamine + H2O <=> L-Glutamate + Ammonia (R00256, EC 3.5.1.2, 6.3.5.5). Catalysed by glutaminase: 113367066, 113377393; carbamoyl-phosphate synthase / aspartate carbamoyltransferase / dihydroorotase: rudimentary.
2-Oxoglutarate => L-Glutamate. L-Alanine + 2-Oxoglutarate <=> Pyruvate + L-Glutamate (R00258, EC 2.6.1.2). Catalysed by alanine transaminase: 113364291, 113365217, 113365286, 113365295, 113387709, 113387733, 113387734, 113388057.
2-Oxoglutarate => L-Glutamate. L-Aspartate + 2-Oxoglutarate <=> Oxaloacetate + L-Glutamate (R00355, EC 2.6.1.1). Catalysed by aspartate aminotransferase, cytoplasmic: 113363728, 113384722, 113384984; aspartate aminotransferase, mitochondrial: 113367349, Got2 (113371320), 113372736.

[Compounds on the reference map, across all species]
CO2; Ammonia; L-Glutamate; 2-Oxoglutarate; L-Aspartate; L-Arginine; L-Glutamine; L-Ornithine; Urea; Fumarate; Carbamoyl phosphate; L-Citrulline; N-Acetylornithine; N-Acetyl-L-glutamate; Urea-1-carboxylate; N-Acetyl-L-glutamate 5-semialdehyde; N-(L-Arginino)succinate; N-Acetyl-L-glutamate 5-phosphate; N-Acetyl-L-citrulline; LysW-L-glutamate; LysW-L-glutamyl 5-phosphate; LysW-L-glutamate 5-semialdehyde; LysW-L-ornithine

[Related pathways]
Citrate cycle (TCA cycle); Pyrimidine metabolism; Alanine, aspartate and glutamate metabolism; Arginine and proline metabolism; D-Amino acid metabolism; Nitrogen metabolism
